Metabolic network seed_Seed300852_3 of Thermus thermophilus (strain ATCC 27634 / DSM 579 / HB8): one group of reactions.

- Nicotinate-nucleotide:dimethylbenzimidazole phospho-D-ribosyltransferase (rxn02897): nicotinate beta-D-ribonucleotide + 5,6-dimethylbenzimidazole <=> alpha-ribazole 5'-phosphate + H(+) + nicotinate [cytoplasm]. Genes: peg.2035
- inosine:phosphate alpha-D-ribosyltransferase (rxn01358): alpha-D-ribose 1-phosphate + hypoxanthine <=> inosine + phosphate [cytoplasm]. Genes: peg.13 or peg.1746
- Adenosine:phosphate alpha-D-ribosyltransferase (rxn01138): alpha-D-ribose 1-phosphate + adenine <=> adenosine + phosphate [cytoplasm]. Genes: peg.13 or peg.1746
- glycogen synthase (ADPGlc) (rxn08615): ADP + Glycogen <=> ADP-alpha-D-glucose + glycogen(n-1) [cytoplasm]. Genes: peg.49
- stearoyl-lipoteichoic acid synthesis (n=24), linked, glucose substituted (rxn10300): 24 UDP + Stearoyllipoteichoic acid (n=24), linked, glucose substituted <=> 24 UDP-alpha-D-glucose + Stearoyllipoteichoic acid (n=24), linked, unsubstituted [cytoplasm]
- isoheptadecanoyl-lipoteichoic acid synthesis (n=24), linked, glucose substituted (rxn10301): 24 UDP + Isoheptadecanoyllipoteichoic acid (n=24), linked, glucose substituted <=> 24 UDP-alpha-D-glucose + Isoheptadecanoyllipoteichoic acid (n=24), linked, unsubstituted [cytoplasm]
- anteisoheptadecanoyl-lipoteichoic acid synthesis (n=24), linked, glucose substituted (rxn10302): 24 UDP + Anteisoheptadecanoyllipoteichoic acid (n=24), linked, glucose substituted <=> 24 UDP-alpha-D-glucose + Anteisoheptadecanoyllipoteichoic acid (n=24), linked, unsubstituted [cytoplasm]
- GMP:diphosphate 5-phospho-alpha-D-ribosyltransferase (rxn00915): 5-phospho-alpha-D-ribose 1-diphosphate + guanine => GMP + diphosphate [cytoplasm]. Genes: peg.692 or peg.251
- IMP:diphosphate phospho-D-ribosyltransferase (rxn00836): 5-phospho-alpha-D-ribose 1-diphosphate + hypoxanthine => IMP + diphosphate [cytoplasm]. Genes: peg.251
- Deoxyadenosine:orthophosphate ribosyltransferase (rxn01859): 2-deoxy-alpha-D-ribose 1-phosphate + adenine <=> 2'-deoxyadenosine + phosphate [cytoplasm]. Genes: peg.13 or peg.1746
- guanosine:phosphate alpha-D-ribosyltransferase (rxn01548): alpha-D-ribose 1-phosphate + guanine <=> guanosine + phosphate [cytoplasm]. Genes: peg.13 or peg.1746
- Deoxyguanosine:orthophosphate ribosyltransferase (rxn01446): 2-deoxy-alpha-D-ribose 1-phosphate + guanine <=> 2'-deoxyguanosine + phosphate [cytoplasm]. Genes: peg.13 or peg.1746
- Deoxyinosine:orthophosphate ribosyltransferase (rxn01985): 2-deoxy-alpha-D-ribose 1-phosphate + hypoxanthine <=> 2'-deoxyinosine + phosphate [cytoplasm]. Genes: peg.13 or peg.1746
- Poly(glycerol-phosphate) alpha-glucosyltransferase (rxn10193): 45 UDP + Prenol-45n teichoic acid-glucose substituted <=> 45 UDP-alpha-D-glucose + Prenol-45n teichoic acid [cytoplasm]
- 1-(5-phospho-D-ribosyl)-ATP:diphosphate phospho-alpha-D-ribosyl-transferase (rxn00789): 5-phospho-alpha-D-ribose 1-diphosphate + ATP => diphosphate + 1-(5-phospho-beta-D-ribosyl)-ATP [cytoplasm]. Genes: peg.159 and peg.160
- 5-phosphoribosylamine:diphosphate phospho-alpha-D-ribosyltransferase (glutamate-amidating) (rxn00790): 5-phospho-alpha-D-ribose 1-diphosphate + L-glutamine + H2O => diphosphate + 5-phospho-beta-D-ribosylamine + L-glutamate [cytoplasm]. Genes: peg.1832
- Nicotinate D-ribonucleotide:diphosphate phosphoribosyltransferase (rxn01265): nicotinate beta-D-ribonucleotide + diphosphate <=> 5-phospho-alpha-D-ribose 1-diphosphate + H(+) + nicotinate [cytoplasm]. Genes: peg.530
- Nicotinate-nucleotide:pyrophosphate phosphoribosyltransferase (carboxylating) (rxn02402): 5-phospho-alpha-D-ribose 1-diphosphate + 2 H(+) + quinolinate => nicotinate beta-D-ribonucleotide + diphosphate + CO2 [cytoplasm]. Genes: peg.1098
- Nicotinate D-ribonucleoside:orthophosphate ribosyltransferase (rxn01647): beta-D-ribosylnicotinate + phosphate <=> alpha-D-ribose 1-phosphate + H(+) + nicotinate [cytoplasm]. Genes: peg.13 or peg.1746
- Orotidine-5'-phosphate:diphosphate phospho-alpha-D-ribosyl-transferase (rxn01362): 5-phospho-alpha-D-ribose 1-diphosphate + orotate => orotidine 5'-phosphate + diphosphate [cytoplasm]. Genes: peg.945
- N-Ribosylnicotinamide:orthophosphate ribosyltransferase (rxn01646): beta-nicotinamide D-riboside + phosphate <=> alpha-D-ribose 1-phosphate + H(+) + nicotinamide [cytoplasm]. Genes: peg.13 or peg.1746
- Xanthosine:orthophosphate ribosyltransferase (rxn01649): alpha-D-ribose 1-phosphate + xanthine <=> xanthosine + phosphate [cytoplasm]. Genes: peg.13 or peg.1746
- Cytidine:orthophosphate alpha-D-ribosyltransferase (rxn01648): alpha-D-ribose 1-phosphate + cytosine <=> cytidine + phosphate [cytoplasm]. Genes: peg.1043
- XMP:pyrophosphate phosphoribosyltransferase (rxn01544): 5-phospho-alpha-D-ribose 1-diphosphate + xanthine => XMP + diphosphate [cytoplasm]. Genes: peg.692 or peg.251
- AMP:diphosphate phospho-D-ribosyltransferase (rxn00139): 5-phospho-alpha-D-ribose 1-diphosphate + adenine => diphosphate + AMP [cytoplasm]. Genes: peg.1925 and peg.1926
- N-(5-Phospho-D-ribosyl)anthranilate:pyrophosphate phosphoribosyl-transferase (rxn00791): 5-phospho-alpha-D-ribose 1-diphosphate + anthranilate => diphosphate + N-(5-phospho-beta-D-ribosyl)anthranilate [cytoplasm]. Genes: peg.1318
- Uridine:phosphate alpha-D-ribosyltransferase (rxn01366): uridine + phosphate <=> alpha-D-ribose 1-phosphate + Uracil [cytoplasm]. Genes: peg.1043
- UDP-N-acetyl-D-glucosamine:N-acetyl-alpha-D-muramyl(oyl-L-Ala-gamma-D-Glu-L-Lys-D-Ala-D-Ala)-diphosphoundecaprenol 4-beta-N-acetylglucosaminlytransferase (rxn03933): UDP + beta-D-GlcNAc-(1->4)-Mur2Ac(oyl-L-Ala-gamma-D-Glu-L-Lys-D-Ala-D-Ala)-di-trans,octa-cis-undecaprenyl diphosphate + H(+) <=> UDP-N-acetyl-alpha-D-glucosamine + Mur2Ac(oyl-L-Ala-gamma-D-Glu-L-Lys-D-Ala-D-Ala)-di-trans,octa-cis-undecaprenyl diphosphate [cytoplasm]. Genes: peg.1253
- UDP-N-acetyl-D-glucosamine:undecaprenyl-diphospho-N-acetylmuramoyl-L-alanyl-gamma-D-glutamyl-meso-2,6-diaminopimeloyl-D-alanyl-D-alanine 4-beta-N-acetylglucosaminlytransferase (rxn03408): UDP + di-trans,octa-cis-undecaprenyl diphospho-[N-acetyl-alpha-D-glucosaminyl-(1->4)]-N-acetyl-alpha-D-muramoyl-L-alanyl-D-glutamyl-meso-2,6-diaminopimeloyl-D-alanyl-D-alanine + H(+) <=> UDP-N-acetyl-alpha-D-glucosamine + di-trans,octa-cis-undecaprenyl diphospho-N-acetyl-alpha-D-muramoyl-L-alanyl-D-glutamyl-meso-2,6-diaminopimeloyl-D-alanyl-D-alanine [cytoplasm]. Genes: peg.1253
- UDP-N-acetyl-D-mannosamine:N-acetyl-beta-D-glucosaminyldiphosphoundecaprenol beta-1,4-N-acetylmannosaminyltransferase (rxn03852): UDP + N-acetyl-beta-D-mannosaminyl-(1->4)-N-acetyl-alpha-D-glucosaminyl di-trans,octa-cis-undecaprenyl diphosphate + H(+) <=> UDP-N-acetyl-alpha-D-mannosamine + N-acetyl-alpha-D-glucosaminyl-di-trans,octa-cis-undecaprenyl diphosphate [cytoplasm]. Genes: peg.463
- Amylomaltase (maltohexaose) (rxn08129): alpha-maltoheptaose + D-glucose <=> alpha-maltohexaose + D-maltose [cytoplasm]. Genes: peg.1490
- deoxyuridine:orthophosphate 2-deoxy-D-ribosyltransferase (rxn01799): 2-deoxy-alpha-D-ribose 1-phosphate + Uracil <=> 2'-deoxyuridine + phosphate [cytoplasm]. Genes: peg.13 or peg.1043 or peg.1746
- UDP-glucose:D-glucose-6-phosphate 1-alpha-D-glucosyltransferase (rxn00605): UDP + alpha,alpha-trehalose 6-phosphate + H(+) <=> D-glucose 6-phosphate + UDP-alpha-D-glucose [cytoplasm]. Genes: peg.563
- Amylomaltase (maltotriose) (rxn08126): D-glucose + alpha-maltotetraose <=> D-maltose + alpha-maltotriose [cytoplasm]. Genes: peg.1490
- Amylomaltase (maltotetraose) (rxn08127): alpha-maltopentaose + D-glucose <=> D-maltose + alpha-maltotetraose [cytoplasm]. Genes: peg.1490
- Amylomaltase (maltopentaose) (rxn08128): alpha-maltopentaose + D-maltose <=> alpha-maltohexaose + D-glucose [cytoplasm]. Genes: peg.1490
- UMP:diphosphate phospho-alpha-D-ribosyltransferase (rxn00711): 5-phospho-alpha-D-ribose 1-diphosphate + Uracil => diphosphate + UMP [cytoplasm]. Genes: peg.813

Group: Transferases: glycosyltransferases (EC 2.4)
